Organism: Manihot esculenta
Source: MapMan bin assignment (MapMan store resource 540)

Genes assigned to this bin (3):
- LOC110626146 (molybdate transporter 2)
- LOC110626875 (molybdate transporter 2)
- manes.11g049800

MapMan bin: Solute transport > carrier-mediated transport > APC superfamily > SulP family > molybdate transporter (MOT)
Identifier: 24.2.3.1.2
Parent bin: Solute transport > carrier-mediated transport > APC superfamily > SulP family
